Phosphatidylcholine biosynthesis in Candolleomyces aberdarensis

Class: Phospholipid metabolism. Proteins placed by automatic annotation (unreviewed entries).

Member: phosphatidylethanolamine N-methyltransferase (EC 2.1.1.17). Genes: EST38_g11978 (A0A4V1Q252)
  a 1,2-diacyl-sn-glycero-3-phosphoethanolamine + S-adenosyl-L-methionine = a 1,2-diacyl-sn-glycero-3-phospho-N-methylethanolamine + S-adenosyl-L-homocysteine + H(+) [RHEA:11164]
Member: protein-S-isoprenylcysteine O-methyltransferase (EC 2.1.1.100). Genes: EST38_g9502 (A0A4Q2DAF6)
  [protein]-C-terminal S-[(2E,6E)-farnesyl]-L-cysteine + S-adenosyl-L-methionine = [protein]-C-terminal S-[(2E,6E)-farnesyl]-L-cysteine methyl ester + S-adenosyl-L-homocysteine [RHEA:21672]
Member: phosphatidyl-N-methylethanolamine N-methyltransferase (EC 2.1.1.71). Genes: EST38_g11981 (A0A4Q2D5T9)
  a 1,2-diacyl-sn-glycero-3-phospho-N-methylethanolamine + S-adenosyl-L-methionine = a 1,2-diacyl-sn-glycero-3-phospho-N,N-dimethylethanolamine + S-adenosyl-L-homocysteine + H(+) [RHEA:32735]
  a 1,2-diacyl-sn-glycero-3-phospho-N,N-dimethylethanolamine + S-adenosyl-L-methionine = a 1,2-diacyl-sn-glycero-3-phosphocholine + S-adenosyl-L-homocysteine + H(+) [RHEA:32739]
